L-homocysteine biosynthesis in Ectopseudomonas guguanensis

Class: Amino-acid biosynthesis. Proteins placed by automatic annotation (unreviewed entries).

Sub-pathway: L-homocysteine from S-adenosyl-L-homocysteine
Step 1 of 1: adenosylhomocysteinase (EC 3.13.2.1). Genes: ahcY (SAMN05216213_105113, A0A1H0UXZ7)
  S-adenosyl-L-homocysteine + H2O = L-homocysteine + adenosine [RHEA:21708]
